Protein glycosylation in Micromonospora eburnea

Class: Protein modification. Proteins placed by automatic annotation (unreviewed entries).

Other members. Genes: GA0070604_0654 (A0A1C6TT95), GA0070604_3687 (A0A1C6UUM4)
